16bestgem Pylaiella littoralis: fatty acid beta-oxidation II (peroxisome)
Organism: Pylaiella littoralis
5 reactions and 31 genes.

reaction | equation | compartment | EC | gene rule | PMID
ACYLCOASYN-RXN: 2,3,4-saturated fatty acyl-CoA synthetase | a 2,3,4-saturated fatty acid + CoA + ATP → a 2,3,4-saturated fatty acyl CoA + diphosphate + AMP | cytosol | - | (P_littoralis_Contig279_20_8) or (P_littoralis_Contig279_13_1) or (P_littoralis_Contig407_21_4) or (P_littoralis_Contig279_20_8 and P_littoralis_Contig279_13_1) or (P_littoralis_Contig417_45_1 and P_littoralis_Contig224_30_1) or (P_littoralis_Contig417_45_1) or (P_littoralis_Contig650_21_4) | -
RXN-11026: acyl-CoA oxidase (octadecanoyl-CoA), peroxisomal | a 2,3,4-saturated fatty acyl CoA + dioxygen → a (2E)-2-enoyl-CoA + hydrogen peroxide | cytosol | - | (P_littoralis_Contig1406_5_1) or (P_littoralis_Contig34_12_4) or (P_littoralis_Contig307_23_2) or (P_littoralis_Contig13_185_2) | -
ENOYL-COA-HYDRAT-RXN: enoyl-CoA hydratase | a (2E)-2-enoyl-CoA + H2O → a 2,3,4-saturated (3S)-3-hydroxyacyl-CoA | cytosol | - | (P_littoralis_Contig29_184_2) or (P_littoralis_Contig32_173_1) or (P_littoralis_Contig94_32_2) or (P_littoralis_Contig308_5_4) or (P_littoralis_Contig289_44_2) or (P_littoralis_Contig209_10_1) or (P_littoralis_Contig205_56_2) or (P_littoralis_Contig62_32_2) or (P_littoralis_Contig71_86_3) or (P_littoralis_Contig210_26_4) or (P_littoralis_Contig51_23_1) or (P_littoralis_Contig666_56_2 and P_littoralis_Contig1_422_1) or (P_littoralis_Contig205_56_2 and P_littoralis_Contig29_184_2) or (P_littoralis_Contig1406_5_1) | -
OHACYL-COA-DEHYDROG-RXN: 3-hydroxyacyl-CoA dehydrogenase | a 2,3,4-saturated (3S)-3-hydroxyacyl-CoA + NAD+ → a 2,3,4-saturated 3-oxoacyl-CoA + NADH + H+ | cytosol | - | (P_littoralis_Contig209_10_1) or (P_littoralis_Contig133_62_2) or (P_littoralis_Contig5_172_3) or (P_littoralis_Contig308_5_4) or (P_littoralis_Contig623_53_1 and P_littoralis_Contig594_6_1) or (P_littoralis_Contig1406_5_1) or (P_littoralis_Contig32_173_1) or (P_littoralis_Contig702_24_3) or (P_littoralis_Contig289_44_2) or (P_littoralis_Contig20_203_1) | -
KETOACYLCOATHIOL-RXN: acetyl-CoA C-acyltransferase | a 2,3,4-saturated 3-oxoacyl-CoA + CoA → a 2,3,4-saturated fatty acyl CoA + acetyl-CoA | cytosol | - | (P_littoralis_Contig71_67_1) or (P_littoralis_Contig209_10_1) or (P_littoralis_Contig1406_5_1) or (P_littoralis_Contig308_5_4) or (P_littoralis_Contig153_4_4) | -